Organism: Lachancea mirantina. Proteins placed by automatic annotation (unreviewed entries).

Other members. Genes: LAMI_0G06876G (A0A1G4K9G4)

Pathway: L-phenylalanine biosynthesis (amino-acid biosynthesis) in Lachancea mirantina.
